Corynebacterium glucuronolyticum FDAARGOS_1190

Carbohydrate-active enzymes of this genome, by CAZy family (locus or protein name [GenBank protein]).
Taxonomy ID: 39791
Lineage: cellular organisms; Bacteria; Bacillati; Actinomycetota; Actinomycetes; Mycobacteriales; Corynebacteriaceae; Corynebacterium
Glycoside Hydrolases (GH) in 21 proteins; GlycosylTransferases (GT) in 28 proteins; Carbohydrate Esterases (CE) in 4 proteins; Carbohydrate-Binding Modules (CBM) in 3 proteins

GH2
  I6J20_00320 (UidA) [QRO82685.1]
GH3
  I6J20_10790 [QRO82315.1]
  I6J20_08030 [QRO81836.1]
  I6J20_11130 [QRO82373.1]
GH13
  I6J20_01920 (TreY) [QRO82954.1]
  I6J20_04825 [QRO83451.1]
  I6J20_01100 (TreS) [QRO82808.1]
GH25
  I6J20_08790 [QRO81964.1]
GH32
  I6J20_05340 [QRO83537.1]
  I6J20_11015 [QRO82355.1]
  I6J20_09340 [QRO82065.1]
GH33
  I6J20_04690 [QRO83427.1]
GH76
  I6J20_11490 [QRO82439.1]
GH77
  I6J20_01125 (MalQ) [QRO82813.1]
GH183
  I6J20_04265 [QRO83356.1]
GHnc
  I6J20_06045 [QRO83662.1]
  I6J20_05665 [QRO83593.1]
  I6J20_06135 [QRO81505.1]
GT2
  I6J20_08700 [QRO83832.1]
  I6J20_03815 [QRO83286.1]
  I6J20_07990 [QRO81828.1]
  I6J20_07995 [QRO81829.1]
  I6J20_06695 [QRO81597.1]
  I6J20_10880 [QRO82331.1]
GT4
  I6J20_01655 [QRO82908.1]
  I6J20_08940 (fragment) [QRO81991.1]
  I6J20_11085 [QRO82365.1]
  I6J20_00555 [QRO82726.1]
  I6J20_07660 [QRO81770.1]
  I6J20_02965 [QRO83134.1]
  I6J20_08935 (fragment) [QRO81990.1]
  I6J20_05320 (GlgA) [QRO83533.1]
  I6J20_03975 [QRO83310.1]
  I6J20_07895 (MshA) [QRO81811.1]
  I6J20_00570 [QRO82729.1]
GT20
  I6J20_12165 [QRO82562.1]
GT28
  I6J20_01760 (MurG) [QRO82927.1]
GT39
  I6J20_05800 [QRO83618.1]
GT51
  I6J20_10235 [QRO82226.1]
  I6J20_08235 [QRO83825.1]
GT53
  I6J20_08740 [QRO81955.1]
GT85
  I6J20_08735 [QRO81954.1]
GT87
  I6J20_04635 [QRO83416.1]
GT89
  I6J20_10895 [QRO82334.1]
GT119
  I6J20_01755 [QRO82926.1]
  I6J20_09170 [QRO82032.1]
CE1
  I6J20_10900 [QRO82335.1]
CE9
  I6J20_00400 [QRO82696.1]
CE14
  I6J20_05415 [QRO83776.1]
  I6J20_05620 (McA) [QRO83586.1]
CBM48+GH13
  I6J20_01895 (TreZ) [QRO82949.1]
  I6J20_01930 (GlgX) [QRO82956.1]
  I6J20_04830 (GlgB) [QRO83452.1]